Organism: Ictidomys tridecemlineatus
Source: Rat Genome Database Pathway Ontology annotations
Evidence codes: ISO sequence orthology

Genes annotated directly (5):
- Gspt1 (G1 to S phase transition 1): ISO PMID:22751155
- Hbs1l (HBS1 like translational GTPase): ISO PMID:23031510
- Etf1: ISO PMID:22751155
- Abce1 (ATP binding cassette subfamily E member 1): ISO PMID:23031510
- Pelo (pelota mRNA surveillance and ribosome rescue factor): ISO PMID:23031510

Pathway: translation termination pathway
Translation termination occurs when a stop codon is read, followed by splitting of the ribosomal subunits and their recycling. Ribosome recycling also happens in the case of aberrantly stalled ribosomes due to features of the mRNA, absence of a stop codon or its premature presence. In these cases mRNA surveillance mechanisms trigger appropriate mRNA decay pathways.
Identifier: PW:0000582
Parent terms: part of translation pathway
